Organism: Staphylococcus simiae CCM 7213 = CCUG 51256. Proteins placed by automatic annotation (unreviewed entries).

Sub-pathway: IMP from 5-formamido-1-(5-phospho-D-ribosyl)imidazole-4-carboxamide
Step 1 of 1: IMP cyclohydrolase (EC 3.5.4.10); phosphoribosylaminoimidazolecarboxamide formyltransferase (EC 2.1.2.3). Genes: purH (SS7213T_04355, G5JHE2)
  IMP + H2O = 5-formamido-1-(5-phospho-D-ribosyl)imidazole-4-carboxamide [RHEA:18445]
  (6R)-10-formyltetrahydrofolate + 5-amino-1-(5-phospho-beta-D-ribosyl)imidazole-4-carboxamide = 5-formamido-1-(5-phospho-D-ribosyl)imidazole-4-carboxamide + (6S)-5,6,7,8-tetrahydrofolate [RHEA:22192]

Sub-pathway: N(1)-(5-phospho-D-ribosyl)glycinamide from 5-phospho-alpha-D-ribose 1-diphosphate
Step 1 of 2: amidophosphoribosyltransferase (EC 2.4.2.14). Genes: purF (SS7213T_04340, G5JHD9)
  5-phospho-beta-D-ribosylamine + L-glutamate + diphosphate = 5-phospho-alpha-D-ribose 1-diphosphate + L-glutamine + H2O [RHEA:14905]
Step 2 of 2: phosphoribosylamine--glycine ligase (EC 6.3.4.13). Genes: purD (SS7213T_04360, G5JHE3)
  5-phospho-beta-D-ribosylamine + glycine + ATP = N(1)-(5-phospho-beta-D-ribosyl)glycinamide + ADP + phosphate + H(+) [RHEA:17453]

Sub-pathway: N(2)-formyl-N(1)-(5-phospho-D-ribosyl)glycinamide from N(1)-(5-phospho-D-ribosyl)glycinamide (10-formyl THF route)
Step 1 of 1: phosphoribosylglycinamide formyltransferase 1 (EC 2.1.2.2). Genes: purN (SS7213T_04350, G5JHE1)
  N(1)-(5-phospho-beta-D-ribosyl)glycinamide + (6R)-10-formyltetrahydrofolate = N(2)-formyl-N(1)-(5-phospho-beta-D-ribosyl)glycinamide + (6S)-5,6,7,8-tetrahydrofolate + H(+) [RHEA:15053]

Sub-pathway: 5-amino-1-(5-phospho-D-ribosyl)imidazole from N(2)-formyl-N(1)-(5-phospho-D-ribosyl)glycinamide
Step 1 of 2: phosphoribosylformylglycinamidine synthase (EC 6.3.5.3). Genes: purS (SS7213T_04325, G5JHD6), purL (SS7213T_04335, G5JHD8)
  N(2)-formyl-N(1)-(5-phospho-beta-D-ribosyl)glycinamide + L-glutamine + ATP + H2O = 2-formamido-N(1)-(5-O-phospho-beta-D-ribosyl)acetamidine + L-glutamate + ADP + phosphate + H(+) [RHEA:17129]
Step 1 of 2: phosphoribosylformylglycinamidine synthase (EC 6.3.5.3); glutaminase (EC 3.5.1.2). Genes: purQ (SS7213T_04330, G5JHD7)
  N(2)-formyl-N(1)-(5-phospho-beta-D-ribosyl)glycinamide + L-glutamine + ATP + H2O = 2-formamido-N(1)-(5-O-phospho-beta-D-ribosyl)acetamidine + L-glutamate + ADP + phosphate + H(+) [RHEA:17129]
  L-glutamine + H2O = L-glutamate + NH4(+) [RHEA:15889]
Step 2 of 2: phosphoribosylformylglycinamidine cyclo-ligase (EC 6.3.3.1). Genes: purM (SS7213T_04345, G5JHE0)
  2-formamido-N(1)-(5-O-phospho-beta-D-ribosyl)acetamidine + ATP = 5-amino-1-(5-phospho-beta-D-ribosyl)imidazole + ADP + phosphate + H(+) [RHEA:23032]

Sub-pathway: 5-amino-1-(5-phospho-D-ribosyl)imidazole-4-carboxylate from 5-amino-1-(5-phospho-D-ribosyl)imidazole (N5-CAIR route)
Step 1 of 2: 5-(carboxyamino)imidazole ribonucleotide synthase (EC 6.3.4.18). Genes: purK (SS7213T_04315, G5JHD4)
  5-amino-1-(5-phospho-beta-D-ribosyl)imidazole + hydrogencarbonate + ATP = 5-carboxyamino-1-(5-phospho-D-ribosyl)imidazole + ADP + phosphate + 2 H(+) [RHEA:19317]
Step 2 of 2: 5-(carboxyamino)imidazole ribonucleotide mutase (EC 5.4.99.18). Genes: purE (SS7213T_04310, G5JHD3)
  5-carboxyamino-1-(5-phospho-D-ribosyl)imidazole + H(+) = 5-amino-1-(5-phospho-D-ribosyl)imidazole-4-carboxylate [RHEA:13193]

Sub-pathway: 5-amino-1-(5-phospho-D-ribosyl)imidazole-4-carboxamide from 5-amino-1-(5-phospho-D-ribosyl)imidazole-4-carboxylate
Step 1 of 2: phosphoribosylaminoimidazolesuccinocarboxamide synthase (EC 6.3.2.6). Genes: purC (SS7213T_04320, G5JHD5)
  5-amino-1-(5-phospho-D-ribosyl)imidazole-4-carboxylate + L-aspartate + ATP = (2S)-2-[5-amino-1-(5-phospho-beta-D-ribosyl)imidazole-4-carboxamido]succinate + ADP + phosphate + 2 H(+) [RHEA:22628]
Step 2 of 2: adenylosuccinate lyase (EC 4.3.2.2). Genes: SS7213T_10214 (G5JKN1)
  N(6)-(1,2-dicarboxyethyl)-AMP = fumarate + AMP [RHEA:16853]
  (2S)-2-[5-amino-1-(5-phospho-beta-D-ribosyl)imidazole-4-carboxamido]succinate = 5-amino-1-(5-phospho-beta-D-ribosyl)imidazole-4-carboxamide + fumarate [RHEA:23920]

Pathway: IMP biosynthesis via de novo pathway (purine metabolism) in Staphylococcus simiae CCM 7213 = CCUG 51256.
